Gluconeogenesis in Lichtheimia corymbifera JMRC:FSU:9682

Class: Carbohydrate biosynthesis. Proteins placed by automatic annotation (unreviewed entries).

Member: triose-phosphate isomerase (EC 5.3.1.1). Genes: LCOR_02784.1 (A0A068RMC9)
  D-glyceraldehyde 3-phosphate = dihydroxyacetone phosphate [RHEA:18585]
Member: phosphoenolpyruvate carboxykinase (ATP) (EC 4.1.1.49). Genes: LCOR_01048.1 (A0A068RHU0), LCOR_06110.1 (A0A068RXM5), LCOR_07880.1 (A0A068S4V8)
  oxaloacetate + ATP = phosphoenolpyruvate + ADP + CO2 [RHEA:18617]
Member: pyruvate carboxylase (EC 6.4.1.1). Genes: LCOR_01750.1 (A0A068RIQ7), LCOR_06349.1 (A0A068RZY4)
  hydrogencarbonate + pyruvate + ATP = oxaloacetate + ADP + phosphate + H(+) [RHEA:20844]
